Nucleotide metabolism > deoxynucleotides
Solanum lycopersicum, MapMan bin assignment (PLAZA 5.0)

Identifier: 6.3
Parent bin: Nucleotide metabolism
Child terms with annotated genes: Nucleotide metabolism > deoxynucleotides > biosynthesis (5); Nucleotide metabolism > deoxynucleotides > salvage pathway (9); Nucleotide metabolism > deoxynucleotides > catabolism (6)

Nucleotide metabolism > deoxynucleotides > biosynthesis (5):
LOC101249065 LOC101261156 LOC101263997 LOC101267455 LOC101268630

Nucleotide metabolism > deoxynucleotides > salvage pathway (9):
- LOC101244761 (nucleoside diphosphate kinase 2, chloroplastic)
- LOC101250906 (thymidylate kinase)
- LOC101253045 (dCK/dGK-like deoxyribonucleoside kinase)
- LOC101260252 (nucleoside diphosphate kinase 3)
- LOC101260595 (thymidine kinase a-like)
- LOC101262221 (nucleoside diphosphate kinase 2, chloroplastic)
- LOC104648939 (nucleoside diphosphate kinase 3)
- LOC543715 (TK1-like deoxyribonucleoside kinase)
- NDK (nucleoside diphosphate kinase)

Nucleotide metabolism > deoxynucleotides > catabolism (6):
- Solyc01g097970.4
- Solyc05g005600.1
- LOC101262504 (uncharacterized LOC101262504)
- LOC101256872 (deoxyuridine 5'-triphosphate nucleotidohydrolase)
- Solyc01g100030.5.1
- LOC101249513 (uncharacterized LOC101249513)
